Solute transport > primary active transport > ABC superfamily
Davidia involucrata, MapMan bin assignment (PLAZA 5.0)

Identifier: 24.1.3
Parent bin: Solute transport > primary active transport
Child terms with annotated genes: Solute transport > primary active transport > ABC superfamily > ABC1 family (51); Solute transport > primary active transport > ABC superfamily > ABC2 family (62)

Solute transport > primary active transport > ABC superfamily > ABC1 family (51):
- Dinv03637
- Dinv06531
- Dinv10317
- Dinv11036
- Dinv11037
- Dinv11038
- Dinv11039
- Dinv12084
- Dinv14750
- Dinv14790
- Dinv14792
- Dinv15903
- Dinv15904
- Dinv16288
- Dinv19262
- Dinv21413
- Dinv21913
- Dinv24787
- Dinv25234
- Dinv25971
- Dinv28350
- Dinv28495
- Dinv28760
- Dinv28975
- Dinv29188
- Dinv29747
- Dinv31136
- Dinv31417
- Dinv31696
- Dinv31866
- Dinv32193
- Dinv33045
- Dinv33441
- Dinv33684
- Dinv34339
- Dinv34931
- Dinv35171
- Dinv35296
- Dinv35819
- Dinv36691
- Dinv36791
- Dinv37561
- Dinv37844
- Dinv37927
- Dinv38497
- Dinv38876
- Dinv40840
- Dinv41664
- Dinv42447
- Dinv43061
- Dinv43571

Solute transport > primary active transport > ABC superfamily > ABC2 family (62):
- Dinv05148
- Dinv05811
- Dinv07103
- Dinv08321
- Dinv08844
- Dinv09010
- Dinv09012
- Dinv09013
- Dinv10357
- Dinv11585
- Dinv11596
- Dinv11743
- Dinv11897
- Dinv13004
- Dinv13218
- Dinv14975
- Dinv15083
- Dinv15456
- Dinv16531
- Dinv17968
- Dinv18030
- Dinv18665
- Dinv20805
- Dinv21235
- Dinv22161
- Dinv24175
- Dinv24385
- Dinv24501
- Dinv24502
- Dinv25080
- Dinv25943
- Dinv28638
- Dinv29356
- Dinv29519
- Dinv30197
- Dinv30440
- Dinv30441
- Dinv30546
- Dinv30547
- Dinv30548
- Dinv31390
- Dinv31655
- Dinv32701
- Dinv33161
- Dinv35673
- Dinv36167
- Dinv36235
- Dinv36411
- Dinv36593
- Dinv37227
- Dinv37302
- Dinv37425
- Dinv37982
- Dinv38071
- Dinv38679
- Dinv38680
- Dinv38681
- Dinv38683
- Dinv41108
- Dinv41563
- Dinv41807
- Dinv42582
